S-methyl-5'-thioadenosine degradation I

Organism: Olea europaea var. sylvestris
Source: Oeuropaea_sylvestrisCyc enzyme list, placed on PMN pathways by enzyme name (computationally predicted pathway/genome database)

Identifier: PWY-6754
Pathway class: S-methyl-5'-thioadenosine Degradation
Part of: L-methionine salvage cycle I (bacteria and plants); L-methionine salvage cycle II (plants)
Linked pathways: S-methyl-5'-thioadenosine -> spermine biosynthesis -> spermidine biosynthesis I
Evidence in the reference record: experimental
References: PMID 15557090

Summary (from the reference record of this pathway):
General Background S-methyl-5'-thioadenosine (MTA) is a side product in the biosynthesis of several important compounds. An important case is polyamine synthesis, where L-methionine is consumed through the utilization of S-adenosyl-L-methionine (SAM) in a reaction that releases MTA (see the pathway superpathway of polyamine biosynthesis II). MTA is a strong inhibitor of polyamine biosynthesis and transmethylation reactions, and its concentration needs to be tightly regulated. Another example is found in the pathogen Pseudomonas aeruginosa, where MTA is a by product in the synthesis of the autoinducer compounds PAI-1 and PAI-2 (see autoinducer AI-1 biosynthesis). To ensure that the pathways that produce MTA as a byproduct are not blocked, the organism must remove this compound. The most common way of achieving it is through the methionine salvage pathway, in which MTA is recycled through a series of reactions back to AMP and L-methionine. While the methionine salvage pathway is widely conserved, its initial steps, converting MTA to S-methyl-5-thio-α-D-ribose 1-phosphate, differ among microorganisms and plants (such as the bacteria Klebsiella pneumoniae [PMID 8694776] and Bacillus subtilis [PMID 12022921]), protozoans (such as Giardia intestinalis and Plasmodium falciparum [PMID 2854458]) and mammalian cells. The different routes employed by these organisms are described in the different pathways under S-methyl-5'-thioadenosine Degradation. About This Pathway This pathway is found mostly in bacteria and plants. In it MTA is degraded to S-methyl-5-thio-α-D-ribose 1-phosphate (MTRP) in two steps; MTA is initially cleaved to adenine and S-methyl-5-thio-D-ribose (MTR) by 5'-methylthioadenosine nucleosidase, followed by phosphorylation of MTR to MTRP by 5'-methylthioribose kinase.

Reactions in order:
1. S-methyl-5'-thioadenosine + H2O => 5-(methylsulfanyl)-D-ribose + adenine (EC 3.2.2.9, 3.2.2.16; METHYLTHIOADENOSINE-NUCLEOSIDASE-RXN)
   enzyme: 5'-methylthioadenosine nucleosidase, encoded by Oeu064909.1, Oeu055643.1, Oeu002957.1
2. ATP + 5-(methylsulfanyl)-D-ribose => H+ + ADP + S-methyl-5-thio-α-D-ribose 1-phosphate (EC 2.7.1.100; 5-METHYLTHIORIBOSE-KINASE-RXN)
   enzyme: MTR kinase, encoded by Oeu013756.1, Oeu029527.5

Genes (5): Oeu064909.1, Oeu055643.1, Oeu002957.1, Oeu013756.1, Oeu029527.5
